A KEGG organism pathway
Organism: Mycobacterium kubicae (Prokaryotes > Bacteria > Actinomycetota > Mycobacterium)
The steps and any description are KEGG's general ones. This genome's genes are matched to them by orthology.

[Reactions]
OPC8-CoA => trans-2-Enoyl-OPC8-CoA. OPC8-CoA + FAD <=> trans-2-Enoyl-OPC8-CoA + FADH2 (R07888, EC 1.3.3.6). Catalysed by acyl-CoA oxidase: I2456_16920.
3-Oxo-OPC8-CoA => OPC6-CoA. OPC6-CoA + Acetyl-CoA <=> CoA + 3-Oxo-OPC8-CoA (R07891, EC 2.3.1.16). Catalysed by acetyl-CoA acyltransferase: I2456_22915, I2456_06750, I2456_09480, I2456_20320, I2456_22615, I2456_23455.
OPC6-CoA => trans-2-Enoyl-OPC6-CoA. OPC6-CoA + FAD <=> trans-2-Enoyl-OPC6-CoA + FADH2 (R07892, EC 1.3.3.6). Catalysed by acyl-CoA oxidase: I2456_16920.
3-Oxo-OPC6-CoA => OPC4-CoA. OPC4-CoA + Acetyl-CoA <=> CoA + 3-Oxo-OPC6-CoA (R07895, EC 2.3.1.16). Catalysed by acetyl-CoA acyltransferase: I2456_22915, I2456_06750, I2456_09480, I2456_20320, I2456_22615, I2456_23455.
OPC4-CoA => trans-2-Enoyl-OPC4-CoA. OPC4-CoA + FAD <=> trans-2-Enoyl-OPC4-CoA + FADH2 (R07896, EC 1.3.3.6). Catalysed by acyl-CoA oxidase: I2456_16920.
3-Oxo-OPC4-CoA => (+)-7-Isojasmonic acid CoA. (+)-7-Isojasmonic acid CoA + Acetyl-CoA <=> CoA + 3-Oxo-OPC4-CoA (R07899, EC 2.3.1.16). Catalysed by acetyl-CoA acyltransferase: I2456_22915, I2456_06750, I2456_09480, I2456_20320, I2456_22615, I2456_23455.

This pathway is alpha-Linolenic acid metabolism - Mycobacterium kubicae.
KEGG pathway mku00592
Class: Metabolism > Lipid metabolism
